Target: Ckap4
Organism: Rattus norvegicus (translated from human by orthology)
Evidence: text mining, prediction, high-throughput screens or automatic expansion of pathway diagrams; not curated as such by hand
Identifier: D3ZH41

Text-mined or predicted regulation:
- E2f4 regulates transcription of Ckap4 [HTRIdb, PAZAR, DoRothEA confidence D; PMID 17531812]
- Egr1 regulates transcription of Ckap4 [PAZAR, DoRothEA confidence D; PMID 20690147]
- Transcription factors without a cited paper, each regulates transcription of Ckap4: A0A8I5ZMQ8, Esr1, Fos, Foxa1, Gata3, Hnf4a, Tfap2c [PAZAR, DoRothEA confidence D]